Organism: [Clostridium] ultunense Esp. Proteins placed by automatic annotation (unreviewed entries).

Member: beta-ketoacyl-[acyl-carrier-protein] synthase III (EC 2.3.1.180); branched-chain beta-ketoacyl-[acyl-carrier-protein] synthase (EC 2.3.1.300). Genes: fabHA (CUESP1_0106, M1Z7K9)
  malonyl-[ACP] + acetyl-CoA + H(+) = 3-oxobutanoyl-[ACP] + CO2 + CoA [RHEA:12080]
  2-methylpropanoyl-CoA + malonyl-[ACP] + H(+) = 4-methyl-3-oxopentanoyl-[ACP] + CO2 + CoA [RHEA:42268]
  3-methylbutanoyl-CoA + malonyl-[ACP] + H(+) = 5-methyl-3-oxohexanoyl-[ACP] + CO2 + CoA [RHEA:42272]
  (2S)-2-methylbutanoyl-CoA + malonyl-[ACP] + H(+) = (4S)-4-methyl-3-oxohexanoyl-[ACP] + CO2 + CoA [RHEA:42276]
Member: 3-oxoacyl-[acyl-carrier-protein] reductase (EC 1.1.1.100). Genes: fabG (CUESP1_0613, M1Z629), fabG (CUESP1_0109, M1Z6A3)
  a (3R)-hydroxyacyl-[ACP] + NADP(+) = a 3-oxoacyl-[ACP] + NADPH + H(+) [RHEA:17397]
Member: beta-ketoacyl-[acyl-carrier-protein] synthase I (EC 2.3.1.41); beta-ketoacyl-[acyl-carrier-protein] synthase II (EC 2.3.1.179). Genes: fabF (CUESP1_0111, A0A1M4PJ93)
  a fatty acyl-[ACP] + malonyl-[ACP] + H(+) = a 3-oxoacyl-[ACP] + holo-[ACP] + CO2 [RHEA:22836]
  (9Z)-hexadecenoyl-[ACP] + malonyl-[ACP] + H(+) = 3-oxo-(11Z)-octadecenoyl-[ACP] + holo-[ACP] + CO2 [RHEA:55040]
Other members. Genes: acpA (CUESP1_1620, M1Z7U6), acpA (CUESP1_0110, M1ZI21)

Pathway: fatty acid biosynthesis (lipid metabolism) in [Clostridium] ultunense Esp.
